Clusters of the STRING functional association network
Organism: Panicum hallii var. hallii
Each line gives the genes, then the name.

GQ55_9G197200, GQ55_9G381300, GQ55_8G238200, GQ55_2G384300, GQ55_1G338600 -> Lysophospholipid acyltransferase activity, and Seed oilbody biogenesis
GQ55_7G156600, GQ55_5G003500, GQ55_5G124800, GQ55_4G082800, GQ55_2G081700, GQ55_2G215500 -> Glycerol-3-phosphate dehydrogenase, NAD-dependent, and 1-acyl-sn-glycerol-3-phosphate acyltransferase
GQ55_9G099700, GQ55_9G181300, GQ55_9G531900, GQ55_9G556200, GQ55_8G044700, GQ55_8G229700, GQ55_8G260500, GQ55_6G084300, GQ55_6G157200, GQ55_6G226300, GQ55_5G028100, GQ55_5G196900, GQ55_5G274400, GQ55_5G471700, GQ55_5G473400, GQ55_5G474700, GQ55_5G474800, GQ55_5G495600, GQ55_4G084900, GQ55_4G089700, GQ55_4G109900, GQ55_4G245900, GQ55_4G253700, GQ55_3G043500, GQ55_3G104700, GQ55_3G137400, GQ55_3G181200, GQ55_3G181300, GQ55_3G239600, GQ55_3G287000, GQ55_3G411200, GQ55_2G000400, GQ55_2G272900, GQ55_1G075400, GQ55_1G089500, GQ55_1G363100, GQ55_1G434000 -> Mixed, incl. Phosphatidate phosphatase activity, and Lecithin:cholesterol/phospholipid:diacylglycerol acyltransferase
GQ55_9G099700, GQ55_9G181300, GQ55_9G531900, GQ55_9G556200, GQ55_8G044700, GQ55_8G229700, GQ55_8G260500, GQ55_6G084300, GQ55_6G157200, GQ55_6G226300, GQ55_5G028100, GQ55_5G196900, GQ55_5G274400, GQ55_5G471700, GQ55_5G473400, GQ55_5G474800, GQ55_4G084900, GQ55_4G089700, GQ55_4G109900, GQ55_4G253700, GQ55_3G043500, GQ55_3G104700, GQ55_3G137400, GQ55_3G239600, GQ55_3G287000, GQ55_3G411200, GQ55_2G000400, GQ55_2G272900, GQ55_1G089500, GQ55_1G363100, GQ55_1G434000 -> Mixed, incl. Lecithin:cholesterol/phospholipid:diacylglycerol acyltransferase, and Phosphatidate phosphatase activity
GQ55_9G119600, GQ55_8G066100, GQ55_4G112600, GQ55_2G110100, GQ55_2G423500 -> Mixed, incl. Defense response to nematode, and Receptor serine/threonine kinase binding
GQ55_9G099700, GQ55_9G531900, GQ55_8G044700, GQ55_8G229700, GQ55_6G084300, GQ55_6G157200, GQ55_6G226300, GQ55_5G196900, GQ55_5G274400, GQ55_5G471700, GQ55_5G473400, GQ55_4G109900, GQ55_4G253700, GQ55_3G043500, GQ55_3G104700, GQ55_3G137400, GQ55_3G239600, GQ55_3G287000, GQ55_3G411200, GQ55_2G000400, GQ55_2G272900, GQ55_1G089500, GQ55_1G363100, GQ55_1G434000 -> Mixed, incl. Sulfolipid metabolic process, and Diacylglycerol O-acyltransferase activity
GQ55_8G229700, GQ55_6G084300, GQ55_5G196900, GQ55_5G471700, GQ55_5G473400, GQ55_4G109900, GQ55_4G253700, GQ55_3G104700, GQ55_3G137400, GQ55_3G239600, GQ55_2G272900, GQ55_1G363100 -> Mixed, incl. Diacylglycerol O-acyltransferase activity, and LIPIN family
GQ55_4G109900, GQ55_4G253700, GQ55_3G137400, GQ55_2G272900, GQ55_1G363100 -> Diacylglycerol O-acyltransferase 1, and Diacylglycerol acyltransferase
GQ55_9G099700, GQ55_8G044700, GQ55_6G157200, GQ55_5G274400, GQ55_3G043500, GQ55_3G411200, GQ55_1G089500 -> Mixed, incl. Protein of unknown function DUF3511, and Diacylglycerol acyltransferase
GQ55_2G087900, GQ55_9G380400, GQ55_9G587300, GQ55_9G587500, GQ55_8G004300, GQ55_8G014000, GQ55_7G345000, GQ55_6G043000, GQ55_6G070400, GQ55_5G105300, GQ55_5G178300, GQ55_5G180600, GQ55_5G180900, GQ55_5G195300, GQ55_5G195200, GQ55_5G504500, GQ55_3G003200, GQ55_3G013300, GQ55_3G182700, GQ55_3G190200, GQ55_3G207700, GQ55_1G052800 -> Mixed, incl. Phosphatidylcholine biosynthetic process, and Ethanolamine-phosphate cytidylyltransferase
GQ55_9G380400, GQ55_8G014000, GQ55_6G043000, GQ55_6G070400, GQ55_5G178300, GQ55_5G180600, GQ55_5G195300, GQ55_5G195200, GQ55_5G504500, GQ55_3G182700, GQ55_3G190200, GQ55_1G052800 -> Phosphatidylcholine biosynthetic process, and Ethanolamine-phosphate cytidylyltransferase
GQ55_9G380400, GQ55_6G043000, GQ55_5G195300, GQ55_5G195200, GQ55_3G182700, GQ55_1G052800 -> Phosphoethanolamine N-methyltransferase, and Choline-phosphate cytidylyltransferase activity
GQ55_8G014000, GQ55_6G070400, GQ55_5G178300, GQ55_5G180600, GQ55_5G504500 -> Ethanolamine-phosphate cytidylyltransferase, and Choline kinase activity
GQ55_9G587300, GQ55_9G587500, GQ55_8G004300, GQ55_7G345000, GQ55_5G105300 -> Farnesol metabolic process, and Phytol/farnesol kinase
GQ55_9G206200, GQ55_8G200500, GQ55_3G197300, GQ55_2G232300, GQ55_2G300100, GQ55_2G305100, GQ55_1G365800 -> Mixed, incl. PRELI-like family, and Cardiolipin metabolic process
GQ55_9G053300, GQ55_9G510300, GQ55_9G532400, GQ55_5G110600, GQ55_5G273700, GQ55_4G038400, GQ55_4G283800, GQ55_3G120600, GQ55_3G145600, GQ55_2G224200, GQ55_1G323600 -> Mixed, incl. IQ domain-containing protein IQM, and Gamma interferon inducible lysosomal thiol reductase GILT
GQ55_9G012200, GQ55_9G037600, GQ55_9G108000, GQ55_9G396600, GQ55_9G516700, GQ55_9G600600, GQ55_9G651900, GQ55_8G001700, GQ55_8G027800, GQ55_8G041900, GQ55_8G197000, GQ55_8G205700, GQ55_7G074900, GQ55_7G093400, GQ55_7G184500, GQ55_6G072100, GQ55_6G080600, GQ55_6G183600, GQ55_6G263700, GQ55_6G288500, GQ55_6G288700, GQ55_5G092500, GQ55_5G150000, GQ55_5G204500, GQ55_5G220700, GQ55_5G222900, GQ55_5G330000, GQ55_5G390200, GQ55_5G516300, GQ55_4G004100, GQ55_4G076000, GQ55_4G095500, GQ55_4G332200, GQ55_3G000500, GQ55_3G025500, GQ55_3G041300, GQ55_3G101200, GQ55_3G176500, GQ55_3G210600, GQ55_3G260200, GQ55_3G279200, GQ55_3G279100, GQ55_3G301300, GQ55_3G366800, GQ55_2G097900, GQ55_2G103700, GQ55_2G123700, GQ55_2G135000, GQ55_2G147900, GQ55_2G246600, GQ55_2G292400, GQ55_2G311900, GQ55_2G324700, GQ55_2G399800, GQ55_1G023900, GQ55_1G081000 -> Mixed, incl. Long-chain fatty acid-CoA ligase activity, and Acyl chain remodeling of DAG and TAG
GQ55_9G012200, GQ55_9G396600, GQ55_9G600600, GQ55_9G651900, GQ55_8G027800, GQ55_8G041900, GQ55_8G205700, GQ55_7G184500, GQ55_6G288500, GQ55_6G288700, GQ55_5G204500, GQ55_5G220700, GQ55_5G330000, GQ55_4G095500, GQ55_4G332200, GQ55_3G025500, GQ55_3G041300, GQ55_3G101200, GQ55_3G176500, GQ55_3G366800, GQ55_2G097900, GQ55_2G103700, GQ55_2G123700, GQ55_2G147900, GQ55_2G292400, GQ55_2G311900, GQ55_1G081000 -> Mixed, incl. Long-chain fatty acid-CoA ligase activity, and Acyl-ACP thioesterase
GQ55_9G012200, GQ55_9G396600, GQ55_9G651900, GQ55_8G027800, GQ55_8G041900, GQ55_8G205700, GQ55_6G288700, GQ55_5G204500, GQ55_5G220700, GQ55_5G330000, GQ55_4G095500, GQ55_4G332200, GQ55_3G025500, GQ55_3G041300, GQ55_3G101200, GQ55_2G097900, GQ55_2G103700, GQ55_2G123700, GQ55_2G147900, GQ55_2G311900, GQ55_1G081000 -> Long-chain fatty acid-CoA ligase activity, and Acyl-ACP thioesterase
GQ55_9G012200, GQ55_9G396600, GQ55_9G651900, GQ55_8G027800, GQ55_8G041900, GQ55_8G205700, GQ55_5G204500, GQ55_5G220700, GQ55_4G095500, GQ55_4G332200, GQ55_3G025500, GQ55_3G041300, GQ55_3G101200, GQ55_2G097900, GQ55_2G147900, GQ55_2G311900 -> Long-chain fatty acid-CoA ligase activity, and Acyl-ACP thioesterase
GQ55_9G012200, GQ55_8G027800, GQ55_8G205700, GQ55_5G204500, GQ55_4G095500, GQ55_3G025500, GQ55_3G041300, GQ55_3G101200, GQ55_2G097900, GQ55_2G147900, GQ55_2G311900 -> Long-chain fatty acid-CoA ligase activity, and Acyl-ACP thioesterase
GQ55_8G205700, GQ55_3G041300, GQ55_3G101200, GQ55_2G097900, GQ55_2G311900 -> Very long-chain fatty acid-CoA ligase activity, and Acyl-ACP thioesterase
GQ55_5G273700, GQ55_4G283800, GQ55_3G145600, GQ55_2G224200, GQ55_1G323600 -> IQ domain-containing protein IQM, and Cellular response to salicylic acid stimulus
GQ55_9G037600, GQ55_9G108000, GQ55_9G516700, GQ55_8G001700, GQ55_8G197000, GQ55_7G074900, GQ55_7G093400, GQ55_6G080600, GQ55_6G183600, GQ55_6G263700, GQ55_5G092500, GQ55_5G150000, GQ55_5G390200, GQ55_5G516300, GQ55_4G004100, GQ55_4G076000, GQ55_3G000500, GQ55_3G210600, GQ55_3G260200, GQ55_3G279200, GQ55_3G279100, GQ55_3G301300, GQ55_2G135000, GQ55_2G246600, GQ55_2G324700, GQ55_2G399800, GQ55_1G023900 -> Mixed, incl. Acyl chain remodeling of DAG and TAG, and Lipase, eukaryotic
GQ55_9G037600, GQ55_9G108000, GQ55_8G001700, GQ55_7G074900, GQ55_7G093400, GQ55_6G263700, GQ55_5G092500, GQ55_5G150000, GQ55_5G390200, GQ55_5G516300, GQ55_4G004100, GQ55_4G076000, GQ55_3G000500, GQ55_3G301300, GQ55_2G135000, GQ55_2G246600, GQ55_2G399800 -> Acyl chain remodeling of DAG and TAG, and Lipase, eukaryotic
GQ55_9G037600, GQ55_9G108000, GQ55_8G001700, GQ55_7G093400, GQ55_5G150000, GQ55_5G516300, GQ55_3G000500, GQ55_3G301300, GQ55_2G246600, GQ55_2G399800 -> Acyl chain remodeling of DAG and TAG, and Triacylglycerol lipase, N-terminal
GQ55_9G108000, GQ55_7G093400, GQ55_5G150000, GQ55_5G516300, GQ55_2G399800 -> Triacylglycerol lipase, N-terminal, and Acyl chain remodeling of DAG and TAG
GQ55_7G074900, GQ55_6G263700, GQ55_4G004100, GQ55_4G076000, GQ55_2G135000 -> Lipase, eukaryotic
GQ55_6G080600, GQ55_3G260200, GQ55_3G279200, GQ55_3G279100, GQ55_1G023900 -> Dienelactone hydrolase
GQ55_9G338100, GQ55_9G378100, GQ55_9G439500, GQ55_7G109700, GQ55_6G057300, GQ55_6G061300, GQ55_6G137600, GQ55_5G040600, GQ55_5G069800, GQ55_4G039400, GQ55_4G259300, GQ55_4G342300, GQ55_3G072100, GQ55_2G314700, GQ55_1G234500, GQ55_1G364500 -> Fatty acid desaturase, and Domain of unknown function (DUF3474)
GQ55_9G378100, GQ55_9G439500, GQ55_7G109700, GQ55_6G057300, GQ55_6G137600, GQ55_5G040600, GQ55_5G069800, GQ55_4G259300, GQ55_4G342300, GQ55_2G314700, GQ55_1G364500 -> Fatty acid desaturase, and Domain of unknown function (DUF3474)
GQ55_9G439500, GQ55_6G137600, GQ55_5G040600, GQ55_5G069800, GQ55_4G342300 -> Stearoyl-[acp] desaturase activity, and Enoyl-[acyl-carrier-protein] reductase (NADH)
GQ55_9G542200, GQ55_7G177400, GQ55_6G025200, GQ55_5G009700, GQ55_2G305000 -> Sporopollenin biosynthetic process, and Ceramidase
GQ55_9G008700, GQ55_9G066000, GQ55_9G072100, GQ55_9G072500, GQ55_9G085500, GQ55_9G145400, GQ55_9G156000, GQ55_9G195200, GQ55_9G498100, GQ55_9G537100, GQ55_9G630000, GQ55_8G049400, GQ55_8G170000, GQ55_7G176700, GQ55_7G188900, GQ55_7G267700, GQ55_7G328900, GQ55_6G277600, GQ55_5G026400, GQ55_5G078900, GQ55_5G106400, GQ55_5G133500, GQ55_5G169800, GQ55_5G178900, GQ55_5G216600, GQ55_5G445500, GQ55_5G465100, GQ55_5G497100, GQ55_4G009700, GQ55_4G031500, GQ55_4G032200, GQ55_4G261800, GQ55_4G288500, GQ55_4G307600, GQ55_4G339900, GQ55_4G367200, GQ55_3G045000, GQ55_3G117900, GQ55_3G167000, GQ55_3G208300, GQ55_3G399300, GQ55_3G455000, GQ55_2G042000, GQ55_2G072600, GQ55_2G226100, GQ55_2G266600, GQ55_2G367400, GQ55_2G395500, GQ55_2G477200, GQ55_1G088300, GQ55_1G138300, GQ55_1G250100, NBP35, GQ55_1G312800, GQ55_1G384200, GQ55_1G410700 -> Iron-sulfur cluster assembly, and Mitochondrial iron-sulfur cluster biogenesis
GQ55_9G008700, GQ55_9G066000, GQ55_9G072100, GQ55_9G072500, GQ55_9G085500, GQ55_9G145400, GQ55_9G195200, GQ55_9G498100, GQ55_9G537100, GQ55_8G049400, GQ55_8G170000, GQ55_7G176700, GQ55_7G267700, GQ55_7G328900, GQ55_6G277600, GQ55_5G078900, GQ55_5G106400, GQ55_5G133500, GQ55_5G169800, GQ55_5G178900, GQ55_5G216600, GQ55_5G445500, GQ55_5G465100, GQ55_5G497100, GQ55_4G009700, GQ55_4G031500, GQ55_4G032200, GQ55_4G261800, GQ55_4G288500, GQ55_4G307600, GQ55_4G339900, GQ55_4G367200, GQ55_3G045000, GQ55_3G117900, GQ55_3G167000, GQ55_3G399300, GQ55_3G455000, GQ55_2G042000, GQ55_2G072600, GQ55_2G226100, GQ55_2G266600, GQ55_2G367400, GQ55_2G395500, GQ55_2G477200, GQ55_1G088300, GQ55_1G138300, GQ55_1G250100, NBP35, GQ55_1G312800, GQ55_1G384200, GQ55_1G410700 -> Iron-sulfur cluster assembly, and Mitochondrial iron-sulfur cluster biogenesis
GQ55_9G072100, GQ55_9G072500, GQ55_9G145400, GQ55_9G195200, GQ55_9G498100, GQ55_9G537100, GQ55_8G049400, GQ55_8G170000, GQ55_6G277600, GQ55_5G106400, GQ55_5G133500, GQ55_5G178900, GQ55_5G216600, GQ55_5G445500, GQ55_5G465100, GQ55_5G497100, GQ55_4G009700, GQ55_4G031500, GQ55_4G032200, GQ55_4G288500, GQ55_4G307600, GQ55_4G339900, GQ55_3G045000, GQ55_3G117900, GQ55_3G167000, GQ55_3G399300, GQ55_3G455000, GQ55_2G226100, GQ55_2G266600, GQ55_2G367400, GQ55_2G477200, GQ55_1G138300, GQ55_1G250100 -> Iron-sulfur cluster assembly, and Prosthetic group metabolic process
GQ55_9G145400, GQ55_9G195200, GQ55_9G498100, GQ55_9G537100, GQ55_8G049400, GQ55_6G277600, GQ55_5G133500, GQ55_5G178900, GQ55_5G216600, GQ55_5G445500, GQ55_5G497100, GQ55_4G031500, GQ55_4G032200, GQ55_4G307600, GQ55_4G339900, GQ55_3G045000, GQ55_3G117900, GQ55_3G167000, GQ55_3G399300, GQ55_3G455000, GQ55_2G226100, GQ55_2G266600, GQ55_2G477200, GQ55_1G138300, GQ55_1G250100 -> Mitochondrial iron-sulfur cluster biogenesis, and NifU-like domain
GQ55_9G145400, GQ55_9G195200, GQ55_9G498100, GQ55_9G537100, GQ55_8G049400, GQ55_5G133500, GQ55_5G216600, GQ55_5G445500, GQ55_5G497100, GQ55_4G032200, GQ55_4G307600, GQ55_4G339900, GQ55_3G167000, GQ55_3G399300, GQ55_2G226100, GQ55_2G266600, GQ55_2G477200, GQ55_1G138300, GQ55_1G250100 -> Mitochondrial iron-sulfur cluster biogenesis, and Cysteine desulfurase
GQ55_9G537100, GQ55_8G049400, GQ55_5G133500, GQ55_5G216600, GQ55_4G032200, GQ55_4G307600, GQ55_4G339900, GQ55_3G167000, GQ55_3G399300, GQ55_2G226100, GQ55_2G266600, GQ55_2G477200, GQ55_1G138300, GQ55_1G250100 -> Mitochondrial iron-sulfur cluster biogenesis, and Cysteine desulfurase
GQ55_5G133500, GQ55_5G216600, GQ55_4G032200, GQ55_4G307600, GQ55_2G477200 -> [2Fe-2S] cluster assembly, and Adrenodoxin, iron-sulphur binding site
